Lipid IV(A) biosynthesis in Paragemmobacter aquarius

Class: Glycolipid biosynthesis. Proteins placed by automatic annotation (unreviewed entries).

Sub-pathway: lipid IV(A) from (3R)-3-hydroxytetradecanoyl-[acyl-carrier-protein] and UDP-N-acetyl-alpha-D-glucosamine
Step 1 of 6: acyl-[acyl-carrier-protein]--UDP-N-acetylglucosamine O-acyltransferase (EC 2.3.1.129). Genes: lpxA (HYN69_09420, A0A2S0ULQ8)
  a (3R)-hydroxyacyl-[ACP] + UDP-N-acetyl-alpha-D-glucosamine = a UDP-3-O-[(3R)-3-hydroxyacyl]-N-acetyl-alpha-D-glucosamine + holo-[ACP] [RHEA:67812]
Step 2 of 6: UDP-3-O-acyl-N-acetylglucosamine deacetylase (EC 3.5.1.108). Genes: lpxC (HYN69_04495, A0A2S0UJ66)
  a UDP-3-O-[(3R)-3-hydroxyacyl]-N-acetyl-alpha-D-glucosamine + H2O = a UDP-3-O-[(3R)-3-hydroxyacyl]-alpha-D-glucosamine + acetate [RHEA:67816]
Step 6 of 6: tetraacyldisaccharide 4'-kinase (EC 2.7.1.130). Genes: lpxK (HYN69_00175, A0A2S0UH45)
  a lipid A disaccharide + ATP = a lipid IVA + ADP + H(+) [RHEA:67840]
